Pantoea_conspicua (RamanLab/Metabolic-Modelling-of-the-ISS-Microbiome): Porphyrin and chlorophyll metabolism
Organism: Pantoea conspicua
19 reactions and 9 genes.
The model file names no subsystems; reactions are grouped by the subsystem or pathway that their identifiers have in BiGG, VMH, KEGG or MetaCyc, so a group may be only a fragment of its pathway.

1. Uroporphyrinogen I carboxy-lyase, EC 4.1.1.37
   4 H+ + UroporphyrinogenI ⇌ 4 CO2 + CoproporphyrinogenI  (cytosol)
   Genes: HA41_RS16840
   Rhea 31242; KEGG R04972; MetaNetX MNXR105141

2. Hydroxymethylbilane hydro-lyase(cyclizing), EC 4.2.1.75
   Hydroxymethylbilane ⇌ H2O + UroporphyrinogenIII  (cytosol)
   Genes: HA41_RS10750
   Rhea 18968; KEGG R03165; MetaNetX MNXR105139

3. Uroporphyrinogen-III carboxy-lyase, EC 4.1.1.37
   4 H+ + UroporphyrinogenIII ⇌ 4 CO2 + CoproporphyrinogenIII  (cytosol)
   Genes: HA41_RS16840
   Rhea 19868, 19866; KEGG R03197; MetaNetX MNXR105140

4. coproporphyrinogen-III:S-adenosyl-L-methionine oxidoreductase(decarboxylating), EC 1.3.99.22, 1.3.98.3
   2 S-Adenosyl-L-methionine + CoproporphyrinogenIII ⇌ 2 CO2 + 2 L-Methionine + ProtoporphyrinogenIX + 2 5'-Deoxyadenosine  (cytosol)
   Genes: HA41_RS12480
   Rhea 15426, 15428; KEGG R06895; MetaNetX MNXR96881

5. Coproporphyrinogen:oxygen oxidoreductase(decarboxylating), EC 1.3.3.3
   O2 + 2 H+ + CoproporphyrinogenIII ⇌ 2 H2O + 2 CO2 + ProtoporphyrinogenIX  (cytosol)
   Genes: HA41_RS13235
   Rhea 18260, 18258; KEGG R03220; MetaNetX MNXR96880

6. ATP:cob(I)yrinic acid-a,c-diamide Cobeta-adenosyltransferase, EC 2.5.1.17
   ATP + H+ + Cob(I)yrinate diamide ⇌ Triphosphate + Adenosyl cobyrinate diamide  (cytosol)
   Genes: HA41_RS09450
   Rhea 11531; KEGG R05220; MetaNetX MNXR109401, MNXR134526

7. ATP:cobinamide Cobeta-adenosyltransferase, EC 2.5.1.17
   ATP + H+ + Cobinamide ⇌ Triphosphate + Adenosyl cobinamide  (cytosol)
   Genes: HA41_RS09450
   Rhea 14728; KEGG R07268; MetaNetX MNXR134792, MNXR110951

8. rxn04413, EC 2.7.1.156
   Adenosyl cobinamide + GTP → Adenosyl cobinamide phosphate + H+ + GDP  (cytosol)
   Rhea 15766, 15768; KEGG R06558; MetaNetX MNXR110348

9. Adenosyl cobinamide phosphate guanyltransferase, EC 2.7.7.62
   Adenosyl cobinamide phosphate + GTP → PPi + Adenosylcobinamide-GDP + H+  (cytosol)
   Rhea 22715; KEGG R05222; MetaNetX MNXR95216

10. Adenosylcobalamin 5'-phosphate synthase, EC 2.7.8.26
   alpha-Ribazole + Adenosylcobinamide-GDP → Calomide + GMP + H+  (cytosol)
   Rhea 16052; KEGG R05223; MetaNetX MNXR125857

11. 5-aminolevulinate hydro-lyase (adding 5-aminolevulinate and cyclizing; porphobilinogen-forming), EC 4.2.1.24
   2 5-Aminolevulinate → 2 H2O + H+ + Porphobilinogen  (cytosol)
   Genes: HA41_RS15485
   Rhea 24067; KEGG R00036; MetaNetX MNXR103095

12. S-Adenosyl-L-methionine:uroporphyrin-III C-methyltransferase, EC 1.3.1.76
   NAD + Precorrin 2 → Sirohydrochlorin + NADH + 2 H+  (cytosol)
   Rhea 15616; KEGG R03947; MetaNetX MNXR104373

13. S-Adenosyl-L-methionine:uroporphyrin-III C-methyltransferase, EC 4.99.1.4
   Sirohydrochlorin + Fe2+ → Siroheme + 2 H+  (cytosol)
   Rhea 24361, 24363; KEGG R02864; MetaNetX MNXR104375

14. Fe(II):oxygen oxidoreductase, EC 1.16.3.1
   4 fe3 + 2 H2O → 4 H+ + 4 Fe2+ + O2  (cytosol)
   Rhea 11149, 11151; KEGG R00078; MetaNetX MNXR99561

15. protoheme ferro-lyase (protoporphyrin-forming), EC 4.99.1.1
   Protoporphyrin + Fe2+ ⇌ Heme + 2 H+  (cytosol)
   Genes: HA41_RS14655
   Rhea 22587, 22586; KEGG R00310; MetaNetX MNXR99471, MNXR138966

16. Nicotinate-nucleotide:dimethylbenzimidazole phospho-D-ribosyltransferase, EC 2.4.2.21
   Dimethylbenzimidazole + Nicotinate ribonucleotide → Niacin + alpha-Ribazole 5'-phosphate + H+  (cytosol)
   Rhea 11197, 11199; KEGG R04148; MetaNetX MNXR101979, MNXR139254

17. alpha-ribazole 5-phosphate phosphatase, EC 3.1.3.73
   alpha-Ribazole 5'-phosphate + H2O → alpha-Ribazole + Phosphate  (cytosol)
   Rhea 30370, 24459; KEGG R04594; MetaNetX MNXR104116

18. L-Glutamate:tRNA(Glu) ligase (AMP-forming), EC 6.1.1.17, 6.1.1.24
   ATP + L-Glutamate + tRNA-Glu → PPi + AMP + H+ + L-Glutamyl-tRNA-Glu  (cytosol)
   Genes: HA41_RS19290
   Rhea 23541, 23543; KEGG R05578; MetaNetX MNXR100295

19. L-glutamate-semialdehyde: NADP+ oxidoreductase(L-glutamyl-tRNA(Glu)-forming), EC 1.2.1.70
   NADPH + H+ + L-Glutamyl-tRNA-Glu ⇌ NADP + L-Glutamate1-semialdehyde + tRNA-Glu  (cytosol)
   Genes: HA41_RS17160
   Rhea 12346, 12347; KEGG R04109; MetaNetX MNXR100294

Genes: HA41_RS16840, HA41_RS10750, HA41_RS09450, HA41_RS19290, HA41_RS15485, HA41_RS12480, HA41_RS13235, HA41_RS17160, HA41_RS14655